# LOC107414421 targets

Organism: Ziziphus jujuba
Source: PlantRegMap
Method: promoter motif matches that lie in conserved elements or pass the FunTFBS conservation filter

Targets with a functional binding site (FunTFBS) (23):
LOC107435497, LOC107414278, LOC107403936, LOC107423713, LOC107423690, LOC107418429, LOC107407651, LOC107403580, LOC107432958, LOC107422238, LOC107407095, LOC107427405, LOC107419736, LOC107404832, LOC107403973, LOC107404557, LOC107410840, LOC107429864, LOC107416046, LOC107417523, LOC107412361, LOC107411013, LOC107407232

Targets with a motif in a conserved element (90):
LOC107416055, LOC107405936, LOC107433681, LOC107431118, LOC107413543, LOC107415091, LOC107426039, LOC107406584, LOC107423580, LOC107411906, LOC107420918, LOC107407480, LOC107423790, LOC107428435, LOC107414371, LOC107411744, LOC107415717, LOC107428081, LOC107428630, LOC107404248, LOC107418291, LOC107424501, LOC107429853, LOC107427154, LOC107405503,
LOC107424369, LOC107419959, LOC107406940, LOC107425729, LOC107421611, LOC107434277, LOC107427925, LOC107420773, LOC107434551, LOC107424276, LOC107407281, LOC107412709, LOC107410262, LOC107404697, LOC107406351, LOC107434301, LOC107403683, LOC107434450, LOC107431618, LOC107417599, LOC107414843, LOC107414046, LOC107403412, LOC107410973, LOC107412120,
LOC107420736, LOC107412629, LOC107434444, LOC107406201, LOC107433320, LOC107420521, LOC107428372, LOC107405334, LOC107433196, LOC107420010, LOC107420973, LOC107413546, LOC107422982, LOC107414869, LOC107430088, LOC107403822, LOC107411496, LOC107407254, LOC107414861, LOC107426217, LOC107406551, LOC107415618, LOC107431107, LOC107425379, LOC107424009,
LOC107411141, LOC107421089, LOC107433321, LOC107428581, LOC107430404, LOC107411006, LOC107434658, LOC107434234, LOC107415340, LOC107429824, LOC107413559, LOC107432017, LOC107434244, LOC107424981, LOC107433737

Product: dehydration-responsive element-binding protein 1A
